Pathway: Phenylalanine metabolism - Mesorhizobium amorphae
KEGG pathway mamo00360
Organism: Mesorhizobium amorphae (Prokaryotes > Bacteria > Alphaproteobacteria > Mesorhizobium)
Genes are placed on KEGG's reference pathway by orthology. The organism may not use every step.
Class: Metabolism > Amino acid metabolism

Reactions
  trans-Cinnamate => cis-3-(3-Carboxyethenyl)-3,5-cyclohexadiene-1,2-diol. trans-Cinnamate + Oxygen + NADH + H+ <=> cis-3-(3-Carboxyethenyl)-3,5-cyclohexadiene-1,2-diol + NAD+ (R06783, EC 1.14.12.19). Catalysed by 3-phenylpropionate/trans-cinnamate dioxygenase ferredoxin reductase component: A6B35_07480, A6B35_05100, A6B35_25065, A6B35_29565, A6B35_29725, A6B35_31420; 3-phenylpropionate/trans-cinnamate dioxygenase ferredoxin component: A6B35_05105, A6B35_23575, A6B35_14795, A6B35_26425.
  trans-3-Hydroxycinnamate => trans-2,3-Dihydroxycinnamate. trans-3-Hydroxycinnamate + Oxygen + NADH + H+ <=> trans-2,3-Dihydroxycinnamate + H2O + NAD+ (R06787, EC 1.14.13.127). Catalysed by 3-(3-hydroxy-phenyl)propionate hydroxylase: A6B35_25120.
  5-Carboxy-2-pentenoyl-CoA => (3S)-3-Hydroxyadipyl-CoA. 5-Carboxy-2-pentenoyl-CoA + H2O <=> (3S)-3-Hydroxyadipyl-CoA (R06942, EC 4.2.1.17). Catalysed by enoyl-CoA hydratase: A6B35_07710.
  (3S)-3-Hydroxyadipyl-CoA => 3-Oxoadipyl-CoA. (3S)-3-Hydroxyadipyl-CoA + NAD+ <=> 3-Oxoadipyl-CoA + NADH + H+ (R06941, EC 1.1.1.157). Catalysed by 3-hydroxybutyryl-CoA dehydrogenase: A6B35_00480.
  3-(3-Hydroxyphenyl)propanoic acid => 3-(2,3-Dihydroxyphenyl)propanoate. 3-(3-Hydroxyphenyl)propanoic acid + Oxygen + NADH + H+ <=> 3-(2,3-Dihydroxyphenyl)propanoate + H2O + NAD+ (R06786, EC 1.14.13.127). Catalysed by 3-(3-hydroxy-phenyl)propionate hydroxylase: A6B35_25120.
  Phenylpropanoate => cis-3-(Carboxy-ethyl)-3,5-cyclo-hexadiene-1,2-diol. Phenylpropanoate + Oxygen + NADH + H+ <=> cis-3-(Carboxy-ethyl)-3,5-cyclo-hexadiene-1,2-diol + NAD+ (R06782, EC 1.14.12.19). Catalysed by 3-phenylpropionate/trans-cinnamate dioxygenase ferredoxin reductase component: A6B35_07480, A6B35_05100, A6B35_25065, A6B35_29565, A6B35_29725, A6B35_31420; 3-phenylpropionate/trans-cinnamate dioxygenase ferredoxin component: A6B35_05105, A6B35_23575, A6B35_14795, A6B35_26425.
  Phenylpyruvate <=> L-Phenylalanine. L-Phenylalanine + 2-Oxoglutarate <=> Phenylpyruvate + L-Glutamate (R00694, EC 2.6.1.1, 2.6.1.9). Catalysed by aspartate aminotransferase: A6B35_24155, A6B35_26025, A6B35_07130, A6B35_27805; aspartate aminotransferase: A6B35_19400; histidinol-phosphate aminotransferase: A6B35_00665, A6B35_10515, A6B35_12815.
  D-Phenylalanine => Phenylpyruvate. D-Phenylalanine + H2O + Quinone <=> Phenylpyruvate + Ammonia + Hydroquinone (R01374, EC 1.4.5.1). Catalysed by D-amino-acid dehydrogenase: A6B35_02280, A6B35_03980, A6B35_08120.
  Phenylpyruvate => 2-Hydroxyphenylacetate. Phenylpyruvate + Oxygen <=> 2-Hydroxyphenylacetate + CO2 (R01372, EC 1.13.11.27). Catalysed by 4-hydroxyphenylpyruvate dioxygenase: A6B35_16600.
  D-Phenylalanine <=> Phenylpyruvate. D-Phenylalanine + 2-Oxoglutarate <=> Phenylpyruvate + D-Glutamate (R01582, EC 2.6.1.21). Catalysed by D-alanine transaminase: A6B35_19425.
  2-Phenylacetamide => Phenylacetic acid. 2-Phenylacetamide + H2O <=> Phenylacetic acid + Ammonia (R02540, EC 3.5.1.4). Catalysed by amidase: A6B35_04660, A6B35_06895, A6B35_27765, A6B35_28780, A6B35_15095, A6B35_20085.
  L-Phenylalanine => N-Acetyl-L-phenylalanine. Acetyl-CoA + L-Phenylalanine <=> CoA + N-Acetyl-L-phenylalanine (R00693, EC 2.3.1.53). Catalysed by L-phenylalanine/L-methionine N-acetyltransferase: A6B35_00975.
  L-Phenylalanine => 2-Phenylacetamide. L-Phenylalanine + Oxygen <=> 2-Phenylacetamide + CO2 (R00698, EC 1.11.1.21). Catalysed by catalase-peroxidase: A6B35_09475.
  L-Phenylalanine => Phenethylamine. L-Phenylalanine <=> Phenethylamine + CO2 (R00699, EC 4.1.1.28). Catalysed by aromatic-L-amino-acid/L-tryptophan decarboxylase: A6B35_18470, A6B35_26655.
  Phenethylamine <=> Phenylacetaldehyde. Phenethylamine + Oxygen + H2O <=> Phenylacetaldehyde + Ammonia + Hydrogen peroxide (R02613, EC 1.4.3.4). Catalysed by monoamine oxidase: A6B35_03490, A6B35_01150.
  L-Phenylalanine => L-Tyrosine. Tetrahydrobiopterin + L-Phenylalanine + Oxygen <=> Dihydrobiopterin + L-Tyrosine + H2O (R01795, EC 1.14.16.1). Catalysed by phenylalanine-4-hydroxylase: A6B35_04635.
